# C2CD4C
Organism: Homo sapiens
Evidence: text mining, prediction, high-throughput screens or automatic expansion of pathway diagrams; not curated as such by hand
Identifier: Q8TF44
Protein name: C2 calcium-dependent domain-containing protein 4C

Text-mined or predicted regulation:
Transcription factors without a cited paper, each regulates transcription of C2CD4C: EGR1, MITF [PAZAR, DoRothEA confidence D]; EP300 [ENCODE-distal]

Intercellular roles and location: intracellular